Tyrosine, Tryptophan, and Phenylalanine Metabolism in Sediminibacterium ginsengisoli DSM 22335
Subsystem of EMBL GEMs Sediminibacterium ginsengisoli DSM 22335, a genome-scale metabolic model of Sediminibacterium ginsengisoli DSM 22335. It holds 20 reactions and 22 genes.
The model file names no subsystems; reactions are grouped by the subsystem or pathway that their identifiers have in BiGG, VMH, KEGG or MetaCyc, so a group may be only a fragment of its pathway.

1. 3-deoxy-D-arabino-heptulosonate 7-phosphate synthetase (DDPA), EC 2.5.1.54
   D-Erythrose 4-phosphate + H2O + Phosphoenolpyruvate -> 2-Dehydro-3-deoxy-D-arabino-heptonate 7-phosphate + Phosphate  (cytosol)
   Genes: WP_078832188.1

2. 3-dehydroquinate synthase (DHQS), EC 4.2.3.4
   2-Dehydro-3-deoxy-D-arabino-heptonate 7-phosphate -> 3-Dehydroquinate + Phosphate  (cytosol)
   Genes: WP_078830422.1 or WP_078832252.1

3. 3-dehydroquinate dehydratase, irreversible (DHQTi), EC 4.2.1.10
   3-Dehydroquinate -> 3-Dehydroshikimate + H2O  (cytosol)
   Genes: WP_078832166.1

4. Shikimate dehydrogenase (SHK3Dr), EC 1.1.1.282
   3-Dehydroshikimate + H+ + NADPH <-> NADP+ + Shikimate  (cytosol)
   Genes: WP_078831794.1

5. Shikimate kinase (SHKK), EC 2.7.1.71
   ATP + Shikimate -> ADP + H+ + Shikimate 5-phosphate  (cytosol)
   Genes: WP_078830422.1

6. 3-phosphoshikimate 1-carboxyvinyltransferase (PSCVT), EC 2.5.1.19
   Phosphoenolpyruvate + Shikimate 5-phosphate <-> 5-O-(1-Carboxyvinyl)-3-phosphoshikimate + Phosphate  (cytosol)
   Genes: WP_078832187.1

7. Chorismate synthase (CHORS), EC 4.2.3.5
   5-O-(1-Carboxyvinyl)-3-phosphoshikimate -> Chorismate + Phosphate  (cytosol)
   Genes: WP_078832186.1

8. Anthranilate synthase (ANS), EC 4.1.3.27
   Chorismate + L-Glutamine -> Anthranilate + L-Glutamate + H+ + Pyruvate  (cytosol)
   Genes: WP_078830225.1 or WP_078830227.1 or (WP_078830225.1 and WP_078830226.1)

9. Anthranilate phosphoribosyltransferase (ANPRT), EC 2.4.2.18
   Anthranilate + 5-Phospho-alpha-D-ribose 1-diphosphate -> Diphosphate + N-(5-Phospho-D-ribosyl)anthranilate  (cytosol)
   Genes: WP_078830225.1 or WP_078830227.1

10. Phosphoribosylanthranilate isomerase (irreversible) (PRAIi), EC 5.3.1.24
   N-(5-Phospho-D-ribosyl)anthranilate -> 1-(2-Carboxyphenylamino)-1-deoxy-D-ribulose 5-phosphate  (cytosol)
   Genes: WP_078830229.1

11. Indole-3-glycerol-phosphate synthase (IGPS), EC 4.1.1.48
   1-(2-Carboxyphenylamino)-1-deoxy-D-ribulose 5-phosphate + H+ -> C'-(3-Indolyl)-glycerol 3-phosphate + CO2 + H2O  (cytosol)
   Genes: WP_078830228.1

12. Tryptophan synthase (indoleglycerol phosphate) (TRPS1), EC 4.2.1.20
   C'-(3-Indolyl)-glycerol 3-phosphate + L-Serine -> Glyceraldehyde 3-phosphate + H2O + L-Tryptophan  (cytosol)
   Genes: WP_078830231.1 or (WP_078830230.1 and WP_078830231.1)

13. Tryptophan synthase (indoleglycerol phosphate) (TRPS3), EC 4.2.1.20
   C'-(3-Indolyl)-glycerol 3-phosphate -> Glyceraldehyde 3-phosphate + Indole  (cytosol)
   Genes: WP_078830231.1

14. Tryptophan synthase (indole) (TRPS2), EC 4.2.1.20
   Indole + L-Serine -> H2O + L-Tryptophan  (cytosol)
   Genes: WP_078830230.1

15. Phenylalanine transaminase (PHETA1), EC 2.6.1.9
   2-Oxoglutarate + L-Phenylalanine <-> L-Glutamate + Phenylpyruvate  (cytosol)
   Genes: WP_078829861.1 or WP_078831075.1 or WP_078831644.1 or WP_078832191.1 or WP_078832563.1 or WP_078832615.1

16. Tyrosine transaminase (TYRTA), EC 2.6.1.1, 2.6.1.5, 2.6.1.57
   2-Oxoglutarate + L-Tyrosine <-> 3-(4-Hydroxyphenyl)pyruvate + L-Glutamate  (cytosol)
   Genes: WP_078829861.1 or WP_078831075.1 or WP_078831644.1 or WP_078832191.1 or WP_078832615.1

17. Indolepyruvate ferredoxin oxidoreductase (phenylpyvurate) (IOR2b)
   CoA + Phenylpyruvate + Ferredoxin (oxidized form 4:2) <-> CO2 + H+ + Phenylacetyl-CoA + Ferredoxin (reduced form 4:2)  (cytosol)

18. Chorismate mutase (CHORM), EC 5.4.99.5
   Chorismate -> Prephenate  (cytosol)
   Genes: WP_078832188.1 or WP_078832192.1

19. Prephenate dehydrogenase (PPND), EC 1.3.1.12
   NAD+ + Prephenate -> 3-(4-Hydroxyphenyl)pyruvate + CO2 + NADH  (cytosol)
   Genes: WP_078832253.1

20. Prephenate dehydratase (PPNDH), EC 4.2.1.91
   H+ + Prephenate -> CO2 + H2O + Phenylpyruvate  (cytosol)
   Genes: WP_078832192.1